MapMan bin: Chromatin organisation > post-translational histone modification > histone acetylation > NuA4 histone acetyltransferase complex > assembly platform > assembly platform component TRA1
Species: Durio zibethinus
Database: MapMan bin assignment (PLAZA 5.0)
Identifier: 12.3.1.1.2.2
Parent bin: Chromatin organisation > post-translational histone modification > histone acetylation > NuA4 histone acetyltransferase complex > assembly platform

Genes assigned to this bin (2):
- Duzib147G0886
- Duzib187G1438
